EMBL GEMs Pseudomonas rhizosphaerae DSM 16299: Central Metabolism
Organism: Pseudomonas rhizosphaerae DSM 16299
3 reactions and 6 genes.
The model file names no subsystems; reactions are grouped by the subsystem or pathway that their identifiers have in BiGG, VMH, KEGG or MetaCyc, so a group may be only a fragment of its pathway.

- FAD + Glycerol 3-phosphate => Dihydroxyacetone phosphate + FADH2 in the cytosol. Glycerol-3-phosphate dehydrogenase (FAD) (EC 1.1.99.5), encoded by WP_043187401.1 or WP_043192427.1.
- Myo-Inositol + NAD+ => H+ + NADH + 2-Inosose in the cytosol. Inositol 2-dehydrogenase (EC 1.1.1.18), encoded by WP_043190260.1 or WP_043192761.1.
- Acetoacetate + Succinyl-CoA => Acetoacetyl-CoA + Succinate in the cytosol. 3-oxoacid CoA-transferase (Succinyl-CoA: acetoacetate) (EC 2.8.3.5), encoded by WP_043189994.1 or WP_043192207.1.

Genes: WP_043187401.1, WP_043192427.1, WP_043190260.1, WP_043192761.1, WP_043189994.1, WP_043192207.1